A KEGG organism pathway
Organism: Providencia huaxiensis (Prokaryotes > Bacteria > Enterobacteria > Providencia)
Derived from the reference map by orthology, which does not show that the pathway is active here.

Reaction sequence 1:
1) Acetyl-CoA + Oxaloacetate <=> Citrate. Citrate + CoA <=> Acetyl-CoA + H2O + Oxaloacetate (R00351, EC 2.3.3.1, 2.3.3.5). Catalysed by citrate synthase: CYG50_10335; 2-methylcitrate synthase: prpC (CYG50_01465).
2) Citrate <=> Isocitrate. Citrate <=> cis-Aconitate + H2O (R01325, EC 4.2.1.3). Catalysed by aconitate hydratase: acnA (CYG50_04930); aconitate hydratase 2 / 2-methylisocitrate dehydratase: acnB (CYG50_22725). Then: Isocitrate <=> cis-Aconitate + H2O (R01900, EC 4.2.1.3). Catalysed by aconitate hydratase: acnA; aconitate hydratase 2 / 2-methylisocitrate dehydratase: acnB. Alternatively: Citrate <=> Isocitrate (R01324, EC 4.2.1.3). Catalysed by aconitate hydratase: acnA; aconitate hydratase 2 / 2-methylisocitrate dehydratase: acnB.
3) Isocitrate => 2-Oxoglutarate. Isocitrate + NADP+ <=> Oxalosuccinate + NADPH + H+ (R01899, EC 1.1.1.42). Catalysed by isocitrate dehydrogenase: CYG50_03400. Then: Oxalosuccinate <=> 2-Oxoglutarate + CO2 (R00268, EC 1.1.1.42). Catalysed by isocitrate dehydrogenase: CYG50_03400. Alternatively: Isocitrate + NADP+ <=> 2-Oxoglutarate + CO2 + NADPH + H+ (R00267, EC 1.1.1.42). Catalysed by isocitrate dehydrogenase: CYG50_03400.
4) 2-Oxoglutarate + Enzyme N6-(lipoyl)lysine => [Dihydrolipoyllysine-residue succinyltransferase] S-succinyldihydrolipoyllysine. 2-Oxoglutarate + Thiamin diphosphate <=> 3-Carboxy-1-hydroxypropyl-ThPP + CO2 (R00621, EC 1.2.4.2). Catalysed by 2-oxoglutarate dehydrogenase E1 component: sucA (CYG50_10310). Then: 3-Carboxy-1-hydroxypropyl-ThPP + Enzyme N6-(lipoyl)lysine <=> [Dihydrolipoyllysine-residue succinyltransferase] S-succinyldihydrolipoyllysine + Thiamin diphosphate (R03316, EC 1.2.4.2). Catalysed by 2-oxoglutarate dehydrogenase E1 component: sucA. Alternatively: 2-Oxoglutarate + Enzyme N6-(lipoyl)lysine <=> [Dihydrolipoyllysine-residue succinyltransferase] S-succinyldihydrolipoyllysine + CO2 (R01700, EC 1.2.4.2). Catalysed by 2-oxoglutarate dehydrogenase E1 component: sucA.
5) [Dihydrolipoyllysine-residue succinyltransferase] S-succinyldihydrolipoyllysine <=> Succinyl-CoA + Enzyme N6-(dihydrolipoyl)lysine. Succinyl-CoA + Enzyme N6-(dihydrolipoyl)lysine <=> CoA + [Dihydrolipoyllysine-residue succinyltransferase] S-succinyldihydrolipoyllysine (R02570, EC 2.3.1.61). Catalysed by 2-oxoglutarate dehydrogenase E2 component (dihydrolipoamide succinyltransferase): odhB (CYG50_10305).
6) Enzyme N6-(dihydrolipoyl)lysine <=> Enzyme N6-(lipoyl)lysine. Enzyme N6-(dihydrolipoyl)lysine + NAD+ <=> Enzyme N6-(lipoyl)lysine + NADH + H+ (R07618, EC 1.8.1.4). Catalysed by dihydrolipoyl dehydrogenase: lpdA (CYG50_22695).
7) Succinyl-CoA <=> Succinate. ATP + Succinate + CoA <=> ADP + Orthophosphate + Succinyl-CoA (R00405, EC 6.2.1.5). Catalysed by succinyl-CoA synthetase alpha subunit: sucD (CYG50_10295); succinyl-CoA synthetase beta subunit: sucC (CYG50_10300).
8) Succinate <=> Fumarate. Quinone + Succinate <=> Hydroquinone + Fumarate (R02164, EC 1.3.5.1). Catalysed by succinate dehydrogenase flavoprotein subunit: sdhA (CYG50_10320); succinate dehydrogenase iron-sulfur subunit: CYG50_10315; succinate dehydrogenase cytochrome b subunit: sdhC (CYG50_10330); succinate dehydrogenase membrane anchor subunit: sdhD (CYG50_10325); succinate dehydrogenase flavoprotein subunit: frdA (CYG50_19475); succinate dehydrogenase iron-sulfur subunit: CYG50_19470; succinate dehydrogenase subunit C: frdC (CYG50_19465); succinate dehydrogenase subunit D: frdD (CYG50_19460).
9) Fumarate <=> (S)-Malate. (S)-Malate <=> Fumarate + H2O (R01082, EC 4.2.1.2). Catalysed by fumarate hydratase, class I: CYG50_19205; fumarate hydratase, class II: fumC (CYG50_05060).
10) (S)-Malate => Oxaloacetate. (S)-Malate + NAD+ <=> Oxaloacetate + NADH + H+ (R00342, EC 1.1.1.37). Catalysed by malate dehydrogenase: mdh (CYG50_18105). Alternatively: (S)-Malate + Quinone <=> Oxaloacetate + Hydroquinone (R00361, EC 1.1.5.4). Catalysed by malate dehydrogenase (quinone): mqo (CYG50_18015).

Reaction sequence 2:
1) Pyruvate + Thiamin diphosphate => 2-(alpha-Hydroxyethyl)thiamine diphosphate. Pyruvate + Thiamin diphosphate <=> 2-(alpha-Hydroxyethyl)thiamine diphosphate + CO2 (R00014, EC 1.2.4.1). Catalysed by pyruvate dehydrogenase E1 component: aceE (CYG50_22685).
2) 2-(alpha-Hydroxyethyl)thiamine diphosphate + Enzyme N6-(lipoyl)lysine <=> [Dihydrolipoyllysine-residue acetyltransferase] S-acetyldihydrolipoyllysine + Thiamin diphosphate (R03270, EC 1.2.4.1). Catalysed by pyruvate dehydrogenase E1 component: aceE.
3) [Dihydrolipoyllysine-residue acetyltransferase] S-acetyldihydrolipoyllysine <=> Acetyl-CoA + Enzyme N6-(dihydrolipoyl)lysine. Acetyl-CoA + Enzyme N6-(dihydrolipoyl)lysine <=> CoA + [Dihydrolipoyllysine-residue acetyltransferase] S-acetyldihydrolipoyllysine (R02569, EC 2.3.1.12). Catalysed by pyruvate dehydrogenase E2 component (dihydrolipoyllysine-residue acetyltransferase): aceF (CYG50_22690).
- Alternative to steps 1-3: Pyruvate => Acetyl-CoA. Pyruvate + CoA + NAD+ <=> Acetyl-CoA + CO2 + NADH + H+ (R00209, EC 1.2.1.104). Catalysed by pyruvate dehydrogenase E1 component: aceE; dihydrolipoyl dehydrogenase: lpdA; pyruvate dehydrogenase E2 component (dihydrolipoyllysine-residue acetyltransferase): aceF.
4) Enzyme N6-(dihydrolipoyl)lysine <=> Enzyme N6-(lipoyl)lysine. Reaction R07618 (lpdA), as in step 6 of reaction sequence 1.

Further reactions:
- Oxaloacetate => Phosphoenolpyruvate. ATP + Oxaloacetate <=> ADP + Phosphoenolpyruvate + CO2 (R00341, EC 4.1.1.49). Catalysed by phosphoenolpyruvate carboxykinase (ATP): pckA (CYG50_15635).

Compounds on the reference map, across all species:
Pyruvate; Acetyl-CoA; 2-Oxoglutarate; Oxaloacetate; Succinate; Thiamin diphosphate; Phosphoenolpyruvate; Succinyl-CoA; Fumarate; (S)-Malate; Citrate; Isocitrate; cis-Aconitate; 2-(alpha-Hydroxyethyl)thiamine diphosphate; Oxalosuccinate; 3-Carboxy-1-hydroxypropyl-ThPP; Enzyme N6-(lipoyl)lysine; Enzyme N6-(dihydrolipoyl)lysine; [Dihydrolipoyllysine-residue succinyltransferase] S-succinyldihydrolipoyllysine; [Dihydrolipoyllysine-residue acetyltransferase] S-acetyldihydrolipoyllysine

The pathway described above: Citrate cycle (TCA cycle) - Providencia huaxiensis
KEGG pathway prq00020
Class: Metabolism > Carbohydrate metabolism

The citrate cycle (TCA cycle, Krebs cycle) is an important aerobic pathway for the final steps of the oxidation of carbohydrates and fatty acids. The cycle starts with acetyl-CoA, the activated form of acetate, derived from glycolysis and pyruvate oxidation for carbohydrates and from beta oxidation of fatty acids. The two-carbon acetyl group in acetyl-CoA is transferred to the four-carbon compound of oxaloacetate to form the six-carbon compound of citrate. In a series of reactions two carbons in citrate are oxidized to CO2 and the reaction pathway supplies NADH for use in the oxidative phosphorylation and other metabolic processes. The pathway also supplies important precursor metabolites including 2-oxoglutarate. At the end of the cycle the remaining four-carbon part is transformed back to oxaloacetate. According to the genome sequence data, many organisms seem to lack genes for the full cycle, but contain genes for specific segments.

Modules complete in this genome:
- Citrate cycle, first carbon oxidation, oxaloacetate => 2-oxoglutarate (M00010)
- Citrate cycle, second carbon oxidation, 2-oxoglutarate => oxaloacetate (M00011)
- Gluconeogenesis, oxaloacetate => fructose-6P (M00003)
- Citrate cycle (TCA cycle, Krebs cycle) (M00009)
- Pyruvate oxidation, pyruvate => acetyl-CoA (M00307)
- Methylcitrate cycle (M00982)

Related pathways:
- Glycolysis / Gluconeogenesis; Ascorbate and aldarate metabolism; Fatty acid biosynthesis; Fatty acid degradation; Oxidative phosphorylation; Arginine biosynthesis; Alanine, aspartate and glutamate metabolism; Valine, leucine and isoleucine degradation; Tyrosine metabolism; D-Amino acid metabolism; Glyoxylate and dicarboxylate metabolism
